Organism: Schrenkiella parvula
Source: MapMan bin assignment (PLAZA 5.0)

Subunit d (2):
Sp4g18080, Sp5g09960

Subunit g (2):
Sp7g24210 Sp7g27350

Subunit ATP6 (2):
Sp5g15250, Sp6g21320

MapMan bin: Cellular respiration > oxidative phosphorylation > ATP synthase complex > membrane MF0 subcomplex
Identifier: 2.4.6.1
Parent bin: Cellular respiration > oxidative phosphorylation > ATP synthase complex
Child terms with annotated genes: Cellular respiration > oxidative phosphorylation > ATP synthase complex > membrane MF0 subcomplex > subunit d (2); Cellular respiration > oxidative phosphorylation > ATP synthase complex > membrane MF0 subcomplex > subunit g (2); Cellular respiration > oxidative phosphorylation > ATP synthase complex > membrane MF0 subcomplex > subunit ATP6 (2)
